MapMan bin: Chromatin organisation > nucleosome remodeling > ISWI chromatin remodeling complexes > shared ATPase component (CHR11/CHR17)
Species: Lotus japonicus
Database: MapMan bin assignment (MapMan store resource 543)
Identifier: 12.4.2.1
Parent bin: Chromatin organisation > nucleosome remodeling > ISWI chromatin remodeling complexes

Genes assigned to this bin (2):
- lotjagi6g1v0306600
- lotjagi4g1v0345700
